L-proline degradation into L-glutamate in Ginsengibacter hankyongi

Class: Amino-acid degradation. Proteins placed by automatic annotation (unreviewed entries).

Sub-pathway: L-glutamate from L-proline
Step 2 of 2: L-glutamate gamma-semialdehyde dehydrogenase (EC 1.2.1.88). Genes: pruA (FW778_16660, A0A5J5IEL3)
  L-glutamate 5-semialdehyde + NAD(+) + H2O = L-glutamate + NADH + 2 H(+) [RHEA:30235]
